A KEGG organism pathway
Organism: Sphingopyxis terrae subsp. terrae (Prokaryotes > Bacteria > Alphaproteobacteria > Sphingopyxis)
Derived from the reference map by orthology, which does not show that the pathway is active here.

Reaction sequence 1
Step 1: Propanoyl-CoA => (S)-Methylmalonyl-CoA. ATP + Propanoyl-CoA + HCO3- <=> ADP + Orthophosphate + (S)-Methylmalonyl-CoA (R01859, EC 6.4.1.3). Catalysed by propionyl-CoA carboxylase alpha subunit: AOA14_16535; propionyl-CoA carboxylase beta subunit: AOA14_16570.
Step 2: (S)-Methylmalonyl-CoA <=> (R)-Methylmalonyl-CoA. (R)-Methylmalonyl-CoA <=> (S)-Methylmalonyl-CoA (R02765, EC 5.1.99.1). Catalysed by methylmalonyl-CoA/ethylmalonyl-CoA epimerase: AOA14_16560.
Step 3: (R)-Methylmalonyl-CoA <=> Succinyl-CoA (R00833, EC 5.4.99.2). Catalysed by methylmalonyl-CoA mutase: AOA14_16555.

Further reactions
- Propenoyl-CoA <=> 3-Hydroxypropionyl-CoA. 3-Hydroxypropionyl-CoA <=> Propenoyl-CoA + H2O (R03045, EC 4.2.1.17). Catalysed by enoyl-CoA hydratase: AOA14_09810.
- 3-Oxopropanoate => Acetyl-CoA. 3-Oxopropanoate + CoA + NAD+ <=> Acetyl-CoA + CO2 + NADH + H+ (R00705, EC 1.2.1.18, 1.2.1.27). Catalysed by malonate-semialdehyde dehydrogenase (acetylating) / methylmalonate-semialdehyde dehydrogenase: AOA14_09780.
- 3-Oxopropanoate => Acetyl-CoA. 3-Oxopropanoate + CoA + NADP+ <=> Acetyl-CoA + CO2 + NADPH + H+ (R00706, EC 1.2.1.18). Catalysed by malonate-semialdehyde dehydrogenase (acetylating) / methylmalonate-semialdehyde dehydrogenase: AOA14_09780.
- (Z)-But-2-ene-1,2,3-tricarboxylate <=> (2S,3R)-3-Hydroxybutane-1,2,3-tricarboxylate. (2S,3R)-3-Hydroxybutane-1,2,3-tricarboxylate <=> (Z)-But-2-ene-1,2,3-tricarboxylate + H2O (R04425, EC 4.2.1.99). Catalysed by aconitate hydratase A / 2-methylisocitrate dehydratase: AOA14_05800.
- (2S,3R)-3-Hydroxybutane-1,2,3-tricarboxylate <=> Succinate. (2S,3R)-3-Hydroxybutane-1,2,3-tricarboxylate <=> Pyruvate + Succinate (R00409, EC 4.1.3.30). Catalysed by isocitrate/methylisocitrate lyase: AOA14_14505.
- Propanoyl-CoA <=> Propionyladenylate. Propionyladenylate + CoA <=> AMP + Propanoyl-CoA (R00926, EC 6.2.1.1, 6.2.1.17). Catalysed by acetyl-CoA synthetase: AOA14_00455, AOA14_11405; propionyl-CoA synthetase: prpE (AOA14_00475).
- Propionyladenylate <=> Propanoate. ATP + Propanoate <=> Diphosphate + Propionyladenylate (R01354, EC 6.2.1.1, 6.2.1.17). Catalysed by acetyl-CoA synthetase: AOA14_00455, AOA14_11405; propionyl-CoA synthetase: prpE.
- Thiamin diphosphate + 2-Oxobutanoate => 2-(alpha-Hydroxypropyl)thiamine diphosphate. 2-Oxobutanoate + Thiamin diphosphate <=> 2-(alpha-Hydroxypropyl)thiamine diphosphate + CO2 (R10996, EC 1.2.4.4). Catalysed by 2-oxoisovalerate dehydrogenase E1 component subunit alpha: AOA14_15140; 2-oxoisovalerate dehydrogenase E1 component subunit beta: AOA14_15145; 2-oxoisovalerate dehydrogenase E1 component: AOA14_09425.
- 2-(alpha-Hydroxypropyl)thiamine diphosphate + Enzyme N6-(lipoyl)lysine <=> Enzyme N6-(S-propyldihydrolipoyl)lysine + Thiamin diphosphate (R10997, EC 1.2.4.4). Catalysed by 2-oxoisovalerate dehydrogenase E1 component subunit alpha: AOA14_15140; 2-oxoisovalerate dehydrogenase E1 component subunit beta: AOA14_15145; 2-oxoisovalerate dehydrogenase E1 component: AOA14_09425.
- Enzyme N6-(S-propyldihydrolipoyl)lysine => Enzyme N6-(dihydrolipoyl)lysine + Propanoyl-CoA. Propanoyl-CoA + Enzyme N6-(dihydrolipoyl)lysine <=> CoA + Enzyme N6-(S-propyldihydrolipoyl)lysine (R10998, EC 2.3.1.168). Catalysed by 2-oxoisovalerate dehydrogenase E2 component (dihydrolipoyl transacylase): AOA14_15150.
- Enzyme N6-(dihydrolipoyl)lysine => Enzyme N6-(lipoyl)lysine. Enzyme N6-(dihydrolipoyl)lysine + NAD+ <=> Enzyme N6-(lipoyl)lysine + NADH + H+ (R07618, EC 1.8.1.4). Catalysed by dihydrolipoyl dehydrogenase: AOA14_10250, AOA14_14765.
- 3-Oxopropanoate <=> beta-Alanine. L-Alanine + 3-Oxopropanoate <=> Pyruvate + beta-Alanine (R00907, EC 2.6.1.18). Catalysed by beta-alanine--pyruvate transaminase: AOA14_13885.
- Acetyl-CoA => Malonyl-CoA. ATP + Acetyl-CoA + HCO3- <=> ADP + Orthophosphate + Malonyl-CoA (R00742, EC 6.4.1.2). Catalysed by acetyl-CoA carboxylase, biotin carboxylase subunit: AOA14_17690; acetyl-CoA carboxylase carboxyl transferase subunit alpha: AOA14_11470; acetyl-CoA carboxylase carboxyl transferase subunit beta: AOA14_15810; acetyl-CoA carboxylase biotin carboxyl carrier protein: AOA14_17685.
- (S)-Methylmalonate semialdehyde => Propanoyl-CoA. (S)-Methylmalonate semialdehyde + CoA + NAD+ <=> Propanoyl-CoA + CO2 + NADH + H+ (R00935, EC 1.2.1.27). Catalysed by malonate-semialdehyde dehydrogenase (acetylating) / methylmalonate-semialdehyde dehydrogenase: AOA14_09780.
- Succinate <=> Succinyl-CoA. ATP + Succinate + CoA <=> ADP + Orthophosphate + Succinyl-CoA (R00405, EC 6.2.1.5). Catalysed by succinyl-CoA synthetase alpha subunit: AOA14_10235; succinyl-CoA synthetase beta subunit: sucC (AOA14_05015).

The pathway described above: Propanoate metabolism - Sphingopyxis terrae subsp. terrae
KEGG pathway ster00640
Class: Metabolism > Carbohydrate metabolism

Modules complete in this genome
- Propanoyl-CoA metabolism, propanoyl-CoA => succinyl-CoA (M00741)
